Reactions with no subsystem in Sphingopyxis indica DS15
Subsystem of EMBL GEMs Sphingopyxis indica DS15, a genome-scale metabolic model of Sphingopyxis indica DS15. It holds 21 reactions and 14 genes.

- (S)-3-Hydroxydodecanoyl-CoA ⇌ H2O + Trans Dodec 2 enoyl CoA in the cytosol. 3 hydroxyacyl CoA dehydratase  3 hydroxydodecanoyl CoA, encoded by WP_089215514.1.
- Reduced FMN + NADP+ → FMN + H+ + NADPH in the cytosol. NAD(P)H-flavin oxidoreductase (EC 1.5.1.39), encoded by WP_089214337.1.
- Glutaredoxin (oxidized) + 2 Reduced glutathione → Glutaredoxin (reduced) + Oxidized glutathione in the cytosol. Glutaredoxin reductase (EC 1.8.4.2), encoded by WP_089214921.1 or WP_089216408.1.
- 2 Reduced glutathione + S-Sulfo-L-cysteine ⇌ L-Cysteine + Oxidized glutathione + H+ + Sulfite in the cytosol. SCYSSL, no gene assigned.
- L-Cysteine + H+ + NADPH → L-Alanine + Hydrogen sulfide + NADP+ in the cytosol. Cysteine lyase (nadph), encoded by WP_089215230.1.
- 0.000215957 10-Formyltetrahydrofolate + 0.497466 L-Alanine + 0.000215957 S-Adenosyl-L-methionine + 0.286451 L-Arginine + 0.233442 L-Asparagine + 0.233442 L-Aspartate + 52.4155 ATP + 0.00504062 Calcium + 0.00504062 Chloride + 0.000557809 CoA + 9.68419e-05 Co2+ + 0.129292 CTP + 0.000686609 Cu2+ + 0.0886878 L-Cysteine + 0.0253397 DATP + 0.0261638 DCTP + 0.0261638 DGTP + 0.0253397 DTTP + 0.000215957 FAD + 0.00650293 Fe2+ + 0.00756142 Fe3+ + 0.254849 L-Glutamine + 0.254849 L-Glutamate + 0.59329 Glycine + 0.208303 GTP + 47.0666 H2O + 0.0917461 L-Histidine + 0.281354 L-Isoleucine + 0.189029 Potassium + 0.436303 L-Leucine + 0.332324 L-Lysine + 0.148832 L-Methionine + 0.00840103 Magnesium + 0.000215957 5,10-Methylenetetrahydrofolate + 0.000669178 Mn2+ + 9.68419e-05 Menaquinol 8 + 0.00177318 NAD+ + 0.000432883 NADP+ + 0.179414 L-Phenylalanine + 0.214074 L-Proline + 0.000215957 Pyridoxal 5'-phosphate + 0.000215957 Riboflavin + 0.208977 L-Serine + 0.004201 Sulfate + 0.000215957 5,6,7,8-Tetrahydrofolate + 0.000215957 Thiamine diphosphate + 0.245675 L-Threonine + 0.0550478 L-Tryptophan + 0.133541 L-Tyrosine + 0.0968419 Undecaprenyl-diphospho-N-acetylmuramoyl-(N-acetylglucosamine)-L-ala-D-glu-meso-2,6-diaminopimeloyl-D-ala-D-ala + 0.139553 UTP + 0.409798 L-Valine + 0.000330231 Zinc → 52.2462 ADP + 52.2462 H+ + 52.242 Phosphate + 0.749462 Diphosphate in the cytosol. Biomass reaction, no gene assigned.
- Oxidized glutathione + 2 H2O ⇌ 2 Reduced glutathione + Hydrogen peroxide in the extracellular space. Glutathione peroxidase, encoded by WP_089214295.1.
- Acetoacetyl-CoA + H+ + NADH ⇌ NAD+ + S 3 Hydroxybutyryl CoA in the cytosol. 3 hydroxyacyl CoA dehydrogenase  acetoacetyl CoA, encoded by WP_089216548.1.
- S 3 Hydroxybutyryl CoA ⇌ Crotonoyl-CoA + H2O in the cytosol. 3 hydroxyacyl CoA dehydratase  3 hydroxybutanoyl CoA, encoded by WP_089215514.1.
- 3-Oxohexanoyl-CoA + CoA → Acetyl-CoA + Butanoyl-CoA in the cytosol. 3-ketoacyl-CoA thiolase (EC 2.3.1.9), encoded by WP_089214379.1 or WP_089217008.1.
- Acetoacetyl-CoA + Acetyl-CoA + H2O → CoA + H+ + Hydroxymethylglutaryl CoA in the cytosol. Hydroxymethylglutaryl CoA synthase (ir) (EC 2.3.3.10), no gene assigned.
- 3-Oxooctanoyl-CoA + CoA → Acetyl-CoA + Hexanoyl-CoA (n-C6:0CoA) in the cytosol. 3-ketoacyl-CoA thiolase (EC 2.3.1.9), encoded by WP_089217008.1.
- 3-Oxodecanoyl-CoA + CoA → Acetyl-CoA + Octanoyl-CoA (n-C8:0CoA) in the cytosol. 3-ketoacyl-CoA thiolase (EC 2.3.1.9), encoded by WP_089217008.1.
- 3-Oxododecanoyl-CoA + CoA → Acetyl-CoA + Decanoyl-CoA (n-C10:0CoA) in the cytosol. 3-ketoacyl-CoA thiolase (EC 2.3.1.9), encoded by WP_089217008.1.
- 3-Oxotetradecanoyl-CoA + CoA → Acetyl-CoA + Dodecanoyl-CoA (n-C12:0CoA) in the cytosol. 3-ketoacyl-CoA thiolase (EC 2.3.1.9), encoded by WP_089217008.1.
- 3-Oxohexadecanoyl-CoA + CoA → Acetyl-CoA + Tetradecanoyl-CoA (n-C14:0CoA) in the cytosol. 3-ketoacyl-CoA thiolase (EC 2.3.1.9), encoded by WP_089217008.1.
- H2O + 2-Oxopent-4-enoate → 4-Hydroxy-2-oxopentanoate in the cytosol. OP4ENH3 (EC 4.2.1.80), encoded by WP_067186977.1.
- 4-Hydroxy-2-oxopentanoate → Acetaldehyde + Pyruvate in the cytosol. HOPNTAL3 (EC 4.1.3.39), encoded by WP_067186976.1.
- 3-Phospho-D-glyceroyl phosphate + ADP ⇌ 3-Phospho-D-glycerate + ATP in the cytosol. Phosphoglycerate kinase, encoded by WP_089214652.1.
- L-Glutamate + N-Succinyl-2-L-amino-6-oxoheptanedioate → 2-Oxoglutarate + N-Succinyl-LL-2,6-diaminoheptanedioate in the cytosol. Succinyldiaminopimelate transaminase (EC 2.6.1.17), encoded by WP_089214506.1.
- D-Fructose → D-Glucose in the cytosol. Xylose isomerase (EC 5.3.1.5), encoded by WP_089215160.1.